Chromatin organisation > DNA methylation > RNA-independent DNA methylation > DNA chromomethylase (CMT)
Manihot esculenta, MapMan bin assignment (MapMan store resource 540)

Identifier: 12.5.2.4
Parent bin: Chromatin organisation > DNA methylation > RNA-independent DNA methylation

Genes assigned to this bin (2):
- LOC110610536 (DNA (cytosine-5)-methyltransferase CMT3)
- LOC110622188 (putative DNA (cytosine-5)-methyltransferase CMT1)
